Oxidoreductases: acting on a peroxide as acceptor (EC 1.11) in the metabolic network rhea_CHLTE of Chlorobaculum tepidum (strain ATCC 49652 / DSM 12025 / NBRC 103806 / TLS) (Chlorobium tepidum)

- thioredoxin-dependent peroxiredoxin: [thioredoxin]-dithiol + a hydroperoxide <=> [thioredoxin]-disulfide + an alcohol + H2O [generic compartment 1]. Genes: CT1747 or CT0754. EC 1.11.1.24
